# Protein biosynthesis > organelle machinery > mitochondrial ribosome biogenesis > small ribosomal subunit proteome > component uS10m

Organism: Solanum lycopersicum
Source: MapMan bin assignment (MapMan store resource 539)

Genes assigned to this bin (2):
- Solyc11g063600
- yp_009430471.1

Identifier: 17.6.1.3.9
Parent bin: Protein biosynthesis > organelle machinery > mitochondrial ribosome biogenesis > small ribosomal subunit proteome
